EMBL GEMs Caviibacter abscessus CCUG 39713: Transport, Inner Membrane
Organism: Caviibacter abscessus CCUG 39713
85 reactions and 25 genes.
The model file names no subsystems; reactions are grouped by the subsystem or pathway that their identifiers have in BiGG, VMH, KEGG or MetaCyc, so a group may be only a fragment of its pathway.

1. 1,2 diacylglycerol transport via flipping (periplasm to cytoplasm, n-C12:0)
   1,2-Diacyl-sn-glycerol (didodecanoyl, n-C12:0) [periplasm] => 1,2-Diacyl-sn-glycerol (didodecanoyl, n-C12:0) [cytosol]

2. 1,2 diacylglycerol transport via flipping (periplasm to cytoplasm, n-C14:0)
   1,2-Diacyl-sn-glycerol (ditetradecanoyl, n-C14:0) [periplasm] => 1,2-Diacyl-sn-glycerol (ditetradecanoyl, n-C14:0) [cytosol]

3. 1,2 diacylglycerol transport via flipping (periplasm to cytoplasm, n-C16:0)
   1,2-Diacyl-sn-glycerol (dihexadecanoyl, n-C16:0) [periplasm] => 1,2-Diacyl-sn-glycerol (dihexadecanoyl, n-C16:0) [cytosol]

4. 1,2 diacylglycerol transport via flipping (periplasm to cytoplasm, n-C16:1)
   1,2-Diacyl-sn-glycerol (dihexadec-9-enoyl, n-C16:1) [periplasm] => 1,2-Diacyl-sn-glycerol (dihexadec-9-enoyl, n-C16:1) [cytosol]

5. 1,2 diacylglycerol transport via flipping (periplasm to cytoplasm, n-C18:0)
   1,2-Diacyl-sn-glycerol (dioctadecanoyl, n-C18:0) [periplasm] => 1,2-Diacyl-sn-glycerol (dioctadecanoyl, n-C18:0) [cytosol]

6. 1,2 diacylglycerol transport via flipping (periplasm to cytoplasm, n-C18:1)
   1,2-Diacyl-sn-glycerol (dioctadec-11-enoyl, n-C18:1) [periplasm] => 1,2-Diacyl-sn-glycerol (dioctadec-11-enoyl, n-C18:1) [cytosol]

7. (R)-Propane-1,2-diol facilitated transport (periplasm)
   (R)-Propane-1,2-diol [periplasm] <=> (R)-Propane-1,2-diol [cytosol]

8. 2-Acyl-sn-glycero-3-phosphoethanolamine (n-C12:0) transporter via facilitated diffusion (periplasm)
   2-Acyl-sn-glycero-3-phosphoethanolamine (n-C12:0) [periplasm] => 2-Acyl-sn-glycero-3-phosphoethanolamine (n-C12:0) [cytosol]

9. 2-Acyl-sn-glycero-3-phosphoethanolamine (n-C14:0) transporter via facilitated diffusion (periplasm)
   2-Acyl-sn-glycero-3-phosphoethanolamine (n-C14:0) [periplasm] => 2-Acyl-sn-glycero-3-phosphoethanolamine (n-C14:0) [cytosol]

10. 2-Acyl-sn-glycero-3-phosphoethanolamine (n-C16:0) transporter via facilitated diffusion (periplasm)
   2-Acyl-sn-glycero-3-phosphoethanolamine (n-C16:0) [periplasm] => 2-Acyl-sn-glycero-3-phosphoethanolamine (n-C16:0) [cytosol]

11. 2-Acyl-sn-glycero-3-phosphoethanolamine (n-C16:1) transporter via facilitated diffusion (periplasm)
   2-Acyl-sn-glycero-3-phosphoethanolamine (n-C16:1) [periplasm] => 2-Acyl-sn-glycero-3-phosphoethanolamine (n-C16:1) [cytosol]

12. 2-Acyl-sn-glycero-3-phosphoethanolamine (n-C18:0) transporter via facilitated diffusion (periplasm)
   2-Acyl-sn-glycero-3-phosphoethanolamine (n-C18:0) [periplasm] => 2-Acyl-sn-glycero-3-phosphoethanolamine (n-C18:0) [cytosol]

13. 2-Acyl-sn-glycero-3-phosphoethanolamine (n-C18:1) transporter via facilitated diffusion (periplasm)
   2-Acyl-sn-glycero-3-phosphoethanolamine (n-C18:1) [periplasm] => 2-Acyl-sn-glycero-3-phosphoethanolamine (n-C18:1) [cytosol]

14. 2-Acyl-sn-glycero-3-phosphoglycerol (n-C12:0) transporter via facilitated diffusion (periplasm)
   2-Acyl-sn-glycero-3-phosphoglycerol (n-C12:0) [periplasm] => 2-Acyl-sn-glycero-3-phosphoglycerol (n-C12:0) [cytosol]

15. 2-Acyl-sn-glycero-3-phosphoglycerol (n-C14:0) transporter via facilitated diffusion (periplasm)
   2-Acyl-sn-glycero-3-phosphoglycerol (n-C14:0) [periplasm] => 2-Acyl-sn-glycero-3-phosphoglycerol (n-C14:0) [cytosol]

16. 2-Acyl-sn-glycero-3-phosphoglycerol (n-C16:0) transporter via facilitated diffusion (periplasm)
   2-Acyl-sn-glycero-3-phosphoglycerol (n-C16:0) [periplasm] => 2-Acyl-sn-glycero-3-phosphoglycerol (n-C16:0) [cytosol]

17. 2-Acyl-sn-glycero-3-phosphoglycerol (n-C16:1) transporter via facilitated diffusion (periplasm)
   2-Acyl-sn-glycero-3-phosphoglycerol (n-C16:1) [periplasm] => 2-Acyl-sn-glycero-3-phosphoglycerol (n-C16:1) [cytosol]

18. 2-Acyl-sn-glycero-3-phosphoglycerol (n-C18:0) transporter via facilitated diffusion (periplasm)
   2-Acyl-sn-glycero-3-phosphoglycerol (n-C18:0) [periplasm] => 2-Acyl-sn-glycero-3-phosphoglycerol (n-C18:0) [cytosol]

19. 2-Acyl-sn-glycero-3-phosphoglycerol (n-C18:1) transporter via facilitated diffusion (periplasm)
   2-Acyl-sn-glycero-3-phosphoglycerol (n-C18:1) [periplasm] => 2-Acyl-sn-glycero-3-phosphoglycerol (n-C18:1) [cytosol]

20. 2-oxobutanoate transport out via proton symport (periplasm)
   2-Oxobutanoate [cytosol] + H+ [cytosol] => H+ [periplasm] + 2-Oxobutanoate [periplasm]

21. 3OXOADPt LPAREN pp RPAREN
   H+ [periplasm] + 3-Oxoadipate [periplasm] <=> H+ [cytosol] + 3-Oxoadipate [cytosol]

22. 4-hydroxybenzoaldehyde transport in via proton symport  (periplasm)
   H+ [periplasm] + 4-Hydroxybenzaldehyde [periplasm] => H+ [cytosol] + 4-Hydroxybenzaldehyde [cytosol]

23. N-Acetyl-D-glucosamine transport via PEP:Pyr PTS  (periplasm)
   Phosphoenolpyruvate [cytosol] + N-Acetyl-D-glucosamine [periplasm] => N-Acetyl-D-glucosamine 6-phosphate [cytosol] + Pyruvate [cytosol]
   Genes: (WP_068267398.1 and WP_068268650.1) or (WP_068268149.1 and WP_068268650.1 and WP_068268731.1) or (WP_068268588.1 and WP_068268650.1 and WP_068268731.1) or (WP_068268149.1 and WP_068268588.1 and WP_068268650.1 and WP_068268731.1)

24. Pyruvate reversible transport via proton symport (periplasm)
   H+ [periplasm] + Pyruvate [periplasm] <=> H+ [cytosol] + Pyruvate [cytosol]

25. Aminoimidazole riboside facilitated transport periplasm
   Aminoimidazole-riboside [periplasm] <=> Aminoimidazole-riboside [cytosol]

26. D-alanyl-D-alanine (DalaDala) transport via ABC system (periplasm)
   ATP [cytosol] + H2O [cytosol] + D-Alanyl-D-alanine [periplasm] => ADP [cytosol] + D-Alanyl-D-alanine [cytosol] + H+ [cytosol] + Phosphate [cytosol]

27. Arbutin transport via PEP:Pyr PTS (periplasm)
   Phosphoenolpyruvate [cytosol] + Arbutin [periplasm] => Arbutin 6-phosphate [cytosol] + Pyruvate [cytosol]
   Genes: (WP_068267399.1 and WP_068268588.1 and WP_068268650.1) or (WP_068268526.1 and WP_068268588.1 and WP_068268650.1)

28. L-ascorbate transport via PEP:Pyr PTS (periplasm)
   Phosphoenolpyruvate [cytosol] + L-Ascorbate [periplasm] => L-ascorbate-6-phosphate [cytosol] + Pyruvate [cytosol]

29. Benzaldehyde transport in via proton symport (periplasm)
   H+ [periplasm] + Benzaldehyde [periplasm] => H+ [cytosol] + Benzaldehyde [cytosol]

30. Cellobiose transport via PEPPyr PTS
   Phosphoenolpyruvate [cytosol] + Cellobiose [extracellular space] => Pyruvate [cytosol] + 6pgg c [cytosol]
   Genes: (WP_068268525.1 and WP_068268588.1 and WP_068268650.1) or (WP_068267873.1 and WP_068268469.1 and WP_068268525.1 and WP_068268588.1 and WP_068268650.1)

31. Chitobiose transport via PEP:Pyr PTS (periplasm)
   Phosphoenolpyruvate [cytosol] + N,N'-diacetylchitobiose [periplasm] => Diacetylchitobiose-6-phosphate [cytosol] + Pyruvate [cytosol]
   Genes: WP_068268588.1

32. CO2 transporter via diffusion (periplasm)
   CO2 [periplasm] <=> CO2 [cytosol]
   Genes: none (spontaneous)

33. Cobalt transport out via proton antiporter (periplasm)
   Co2+ [cytosol] + H+ [periplasm] + Potassium [periplasm] => H+ [cytosol] + Potassium [cytosol] + Co2+ [periplasm]

34. D-alanine transport in via proton symport (periplasm)
   D-Alanine [periplasm] + H+ [periplasm] => D-Alanine [cytosol] + H+ [cytosol]

35. Ethanol reversible transport via diffusion (periplasm)
   Ethanol [periplasm] <=> Ethanol [cytosol]
   Genes: none (spontaneous)

36. Iron (II) transport via ABC system (GTP) (periplasm)
   GTP [cytosol] + H2O [cytosol] + Fe2+ [periplasm] => Fe2+ [cytosol] + GDP [cytosol] + H+ [cytosol] + Phosphate [cytosol]
   Genes: WP_068267587.1

37. Iron (III) transport via ABC system (GTP) (periplasm)
   GTP [cytosol] + H2O [cytosol] + Fe3+ [periplasm] => Fe3+ [cytosol] + GDP [cytosol] + H+ [cytosol] + Phosphate [cytosol]
   Genes: WP_068267587.1

38. D-galactose transport via ABC system (periplasm), EC 3.6.3.17
   ATP [cytosol] + H2O [cytosol] + D-Galactose [periplasm] => ADP [cytosol] + D-Galactose [cytosol] + H+ [cytosol] + Phosphate [cytosol]
   Genes: WP_068268174.1 and WP_068268178.1 and WP_068268182.1

39. D-glucose transport via ABC system (periplasm), EC 3.6.3.17
   ATP [cytosol] + H2O [cytosol] + D-Glucose [periplasm] => ADP [cytosol] + D-Glucose [cytosol] + H+ [cytosol] + Phosphate [cytosol]
   Genes: WP_068268174.1 and WP_068268178.1 and WP_068268182.1

40. D-glucose transport via PEP:Pyr PTS (periplasm)
   Phosphoenolpyruvate [cytosol] + D-Glucose [periplasm] => D-Glucose 6-phosphate [cytosol] + Pyruvate [cytosol]
   Genes: (WP_068268650.1 and WP_068268731.1) or (WP_068268149.1 and WP_068268650.1 and WP_068268731.1) or (WP_068267399.1 and WP_068268588.1 and WP_068268650.1 and WP_068268731.1) or (WP_068268149.1 and WP_068268588.1 and WP_068268650.1 and WP_068268731.1)

41. D-glucuronate transport via proton symport, reversible (periplasm)
   D-Glucuronate [periplasm] + H+ [periplasm] <=> D-Glucuronate [cytosol] + H+ [cytosol]

42. L-glutamate transport via proton symport, reversible (periplasm)
   L-Glutamate [periplasm] + H+ [periplasm] <=> L-Glutamate [cytosol] + H+ [cytosol]

43. Na+/glutamate symport (periplasm)
   L-Glutamate [periplasm] + Sodium [periplasm] => L-Glutamate [cytosol] + Sodium [cytosol]
   Genes: WP_068268915.1

44. Glycerol transport via channel (periplasm)
   Glycerol [cytosol] <=> Glycerol [periplasm]
   Genes: none (spontaneous)

45. Guanine transport via diffusion (periplasm)
   Guanine [periplasm] <=> Guanine [cytosol]

46. H2O transport via diffusion (periplasm)
   H2O [periplasm] <=> H2O [cytosol]
   Genes: none (spontaneous)

47. L-lysine transport in via proton symport (periplasm)
   H+ [periplasm] + L-Lysine [periplasm] => H+ [cytosol] + L-Lysine [cytosol]

48. Methanol reversible transport via diffusion (periplasm)
   Methanol [periplasm] <=> Methanol [cytosol]
   Genes: none (spontaneous)

49. Nickel transport out via antiport (periplasm)
   Nickel [cytosol] + H+ [periplasm] + Potassium [periplasm] => H+ [cytosol] + Potassium [cytosol] + Nickel [periplasm]

50. Phosphatidate transport via ABC system (n-C12:0, periplasm)
   ATP [cytosol] + H2O [cytosol] + 1,2-didodecanoyl-sn-glycerol 3-phosphate [cytosol] => ADP [cytosol] + H+ [cytosol] + Phosphate [cytosol] + 1,2-didodecanoyl-sn-glycerol 3-phosphate [periplasm]
   Genes: WP_068268374.1 or WP_068268375.1

51. Phosphatidate transport via ABC system (n-C14:0, periplasm)
   ATP [cytosol] + H2O [cytosol] + 1,2-ditetradecanoyl-sn-glycerol 3-phosphate [cytosol] => ADP [cytosol] + H+ [cytosol] + Phosphate [cytosol] + 1,2-ditetradecanoyl-sn-glycerol 3-phosphate [periplasm]
   Genes: WP_068268374.1 or WP_068268375.1

52. Phosphatidate transport via ABC system (n-C16:0, periplasm)
   ATP [cytosol] + H2O [cytosol] + 1,2-dihexadecanoyl-sn-glycerol 3-phosphate [cytosol] => ADP [cytosol] + H+ [cytosol] + Phosphate [cytosol] + 1,2-dihexadecanoyl-sn-glycerol 3-phosphate [periplasm]
   Genes: WP_068268374.1 or WP_068268375.1

53. Phosphatidate transport via ABC system (n-C16:1, periplasm)
   ATP [cytosol] + H2O [cytosol] + 1,2-dihexadec-9-enoyl-sn-glycerol 3-phosphate [cytosol] => ADP [cytosol] + H+ [cytosol] + Phosphate [cytosol] + 1,2-dihexadec-9-enoyl-sn-glycerol 3-phosphate [periplasm]
   Genes: WP_068268374.1 or WP_068268375.1

54. Phosphatidate transport via ABC system (n-C18:0, periplasm)
   ATP [cytosol] + H2O [cytosol] + 1,2-dioctadecanoyl-sn-glycerol 3-phosphate [cytosol] => ADP [cytosol] + H+ [cytosol] + Phosphate [cytosol] + 1,2-dioctadecanoyl-sn-glycerol 3-phosphate [periplasm]
   Genes: WP_068268374.1 or WP_068268375.1

55. Phosphatidate transport via ABC system (n-C18:1, periplasm)
   ATP [cytosol] + H2O [cytosol] + 1,2-dioctadec-11-enoyl-sn-glycerol 3-phosphate [cytosol] => ADP [cytosol] + H+ [cytosol] + Phosphate [cytosol] + 1,2-dioctadec-11-enoyl-sn-glycerol 3-phosphate [periplasm]
   Genes: WP_068268374.1 or WP_068268375.1

56. Phosphatidylethanolamine transport via ABC system (n-C12:0, periplasm)
   ATP [cytosol] + H2O [cytosol] + Phosphatidylethanolamine (didodecanoyl, n-C12:0) [cytosol] => ADP [cytosol] + H+ [cytosol] + Phosphate [cytosol] + Phosphatidylethanolamine (didodecanoyl, n-C12:0) [periplasm]
   Genes: WP_068268374.1 or WP_068268375.1

57. Phosphatidylethanolamine transport via ABC system (n-C14:0, periplasm)
   ATP [cytosol] + H2O [cytosol] + Phosphatidylethanolamine (ditetradecanoyl, n-C14:0) [cytosol] => ADP [cytosol] + H+ [cytosol] + Phosphate [cytosol] + Phosphatidylethanolamine (ditetradecanoyl, n-C14:0) [periplasm]
   Genes: WP_068268374.1 or WP_068268375.1

58. Phosphatidylethanolamine transport via ABC system (n-C16:0, periplasm)
   ATP [cytosol] + H2O [cytosol] + Phosphatidylethanolamine (dihexadecanoyl, n-C16:0) [cytosol] => ADP [cytosol] + H+ [cytosol] + Phosphate [cytosol] + Phosphatidylethanolamine (dihexadecanoyl, n-C16:0) [periplasm]
   Genes: WP_068268374.1 or WP_068268375.1

59. Phosphatidylethanolamine transport via ABC system (n-C16:1, periplasm)
   ATP [cytosol] + H2O [cytosol] + Phosphatidylethanolamine (dihexadec-9enoyl, n-C16:1) [cytosol] => ADP [cytosol] + H+ [cytosol] + Phosphate [cytosol] + Phosphatidylethanolamine (dihexadec-9enoyl, n-C16:1) [periplasm]
   Genes: WP_068268374.1 or WP_068268375.1

60. Phosphatidylethanolamine transport via ABC system (n-C18:0, periplasm)
   ATP [cytosol] + H2O [cytosol] + Phosphatidylethanolamine (dioctadecanoyl, n-C18:0) [cytosol] => ADP [cytosol] + H+ [cytosol] + Phosphate [cytosol] + Phosphatidylethanolamine (dioctadecanoyl, n-C18:0) [periplasm]
   Genes: WP_068268374.1 or WP_068268375.1

61. Phosphatidylethanolamine transport via ABC system (n-C18:1, periplasm)
   ATP [cytosol] + H2O [cytosol] + Phosphatidylethanolamine (dioctadec-11-enoyl, n-C18:1) [cytosol] => ADP [cytosol] + H+ [cytosol] + Phosphate [cytosol] + Phosphatidylethanolamine (dioctadec-11-enoyl, n-C18:1) [periplasm]
   Genes: WP_068268374.1 or WP_068268375.1

62. Phosphatidylglycerol transport via ABC system (n-C12:0, periplasm)
   ATP [cytosol] + H2O [cytosol] + Phosphatidylglycerol (didodecanoyl, n-C12:0) [cytosol] => ADP [cytosol] + H+ [cytosol] + Phosphate [cytosol] + Phosphatidylglycerol (didodecanoyl, n-C12:0) [periplasm]
   Genes: WP_068268374.1 or WP_068268375.1

63. Phosphatidylglycerol transport via ABC system (n-C14:0, periplasm)
   ATP [cytosol] + H2O [cytosol] + Phosphatidylglycerol (ditetradecanoyl, n-C14:0) [cytosol] => ADP [cytosol] + H+ [cytosol] + Phosphate [cytosol] + Phosphatidylglycerol (ditetradecanoyl, n-C14:0) [periplasm]
   Genes: WP_068268374.1 or WP_068268375.1

64. Phosphatidylglycerol transport via ABC system (n-C16:0, periplasm)
   ATP [cytosol] + H2O [cytosol] + Phosphatidylglycerol (dihexadecanoyl, n-C16:0) [cytosol] => ADP [cytosol] + H+ [cytosol] + Phosphate [cytosol] + Phosphatidylglycerol (dihexadecanoyl, n-C16:0) [periplasm]
   Genes: WP_068268374.1 or WP_068268375.1

65. Phosphatidylglycerol transport via ABC system (n-C16:1, periplasm)
   ATP [cytosol] + H2O [cytosol] + Phosphatidylglycerol (dihexadec-9-enoyl, n-C16:1) [cytosol] => ADP [cytosol] + H+ [cytosol] + Phosphate [cytosol] + Phosphatidylglycerol (dihexadec-9-enoyl, n-C16:1) [periplasm]
   Genes: WP_068268374.1 or WP_068268375.1

66. Phosphatidylglycerol transport via ABC system (n-C18:0, periplasm)
   ATP [cytosol] + H2O [cytosol] + Phosphatidylglycerol (dioctadecanoyl, n-C18:0) [cytosol] => ADP [cytosol] + H+ [cytosol] + Phosphate [cytosol] + Phosphatidylglycerol (dioctadecanoyl, n-C18:0) [periplasm]
   Genes: WP_068268374.1 or WP_068268375.1

67. Phosphatidylglycerol transport via ABC system (n-C18:1, periplasm)
   ATP [cytosol] + H2O [cytosol] + Phosphatidylglycerol (dioctadec-11-enoyl, n-C18:1) [cytosol] => ADP [cytosol] + H+ [cytosol] + Phosphate [cytosol] + Phosphatidylglycerol (dioctadec-11-enoyl, n-C18:1) [periplasm]
   Genes: WP_068268374.1 or WP_068268375.1

68. Phosphatidylglycerophosphate transport via ABC system (n-C12:0, periplasm)
   ATP [cytosol] + H2O [cytosol] + Phosphatidylglycerophosphate (didodecanoyl, n-C12:0) [cytosol] => ADP [cytosol] + H+ [cytosol] + Phosphate [cytosol] + Phosphatidylglycerophosphate (didodecanoyl, n-C12:0) [periplasm]
   Genes: WP_068268374.1 or WP_068268375.1

69. Phosphatidylglycerophosphate transport via ABC system (n-C14:0, periplasm)
   ATP [cytosol] + H2O [cytosol] + Phosphatidylglycerophosphate (ditetradecanoyl, n-C14:0) [cytosol] => ADP [cytosol] + H+ [cytosol] + Phosphate [cytosol] + Phosphatidylglycerophosphate (ditetradecanoyl, n-C14:0) [periplasm]
   Genes: WP_068268374.1 or WP_068268375.1

70. Phosphatidylglycerophosphate transport via ABC system (n-C16:0, periplasm)
   ATP [cytosol] + H2O [cytosol] + Phosphatidylglycerophosphate (dihexadecanoyl, n-C16:0) [cytosol] => ADP [cytosol] + H+ [cytosol] + Phosphate [cytosol] + Phosphatidylglycerophosphate (dihexadecanoyl, n-C16:0) [periplasm]
   Genes: WP_068268374.1 or WP_068268375.1

71. Phosphatidylglycerophosphate transport via ABC system (n-C16:1, periplasm)
   ATP [cytosol] + H2O [cytosol] + Phosphatidylglycerophosphate (dihexadec-9-enoyl, n-C16:1) [cytosol] => ADP [cytosol] + H+ [cytosol] + Phosphate [cytosol] + Phosphatidylglycerophosphate (dihexadec-9-enoyl, n-C16:1) [periplasm]
   Genes: WP_068268374.1 or WP_068268375.1

72. Phosphatidylglycerophosphate transport via ABC system (n-C18:0, periplasm)
   ATP [cytosol] + H2O [cytosol] + Phosphatidylglycerophosphate (dioctadecanoyl, n-C18:0) [cytosol] => ADP [cytosol] + H+ [cytosol] + Phosphate [cytosol] + Phosphatidylglycerophosphate (dioctadecanoyl, n-C18:0) [periplasm]
   Genes: WP_068268374.1 or WP_068268375.1

73. Phosphatidylglycerophosphate transport via ABC system (n-C18:1, periplasm)
   ATP [cytosol] + H2O [cytosol] + Phosphatidylglycerophosphate (dioctadec-11-enoyl, n-C18:1) [cytosol] => ADP [cytosol] + H+ [cytosol] + Phosphate [cytosol] + Phosphatidylglycerophosphate (dioctadec-11-enoyl, n-C18:1) [periplasm]
   Genes: WP_068268374.1 or WP_068268375.1

74. H+/Propionate symporter (periplasm)
   H+ [periplasm] + Propionate (n-C3:0) [periplasm] => H+ [cytosol] + Propionate (n-C3:0) [cytosol]

75. L-Prolinylglycine (Pro-Gly) transport via ABC system (periplasm)
   ATP [cytosol] + H2O [cytosol] + L-Prolinylglycine [periplasm] => ADP [cytosol] + H+ [cytosol] + Phosphate [cytosol] + L-Prolinylglycine [cytosol]

76. Salicin transport via PEPPyr  periplasm
   Phosphoenolpyruvate [cytosol] + Salicin [periplasm] => Pyruvate [cytosol] + Salicin 6-phosphate [cytosol]
   Genes: WP_068267875.1 and WP_068268468.1 and WP_068268559.1

77. UHBZ1t LPAREN pp RPAREN
   H+ [periplasm] + 4-Hydroxybenzoate [periplasm] <=> 4-Hydroxybenzoate [cytosol] + H+ [cytosol]

78. Uracil transport in via proton symport (periplasm)
   H+ [periplasm] + Uracil [periplasm] => H+ [cytosol] + Uracil [cytosol]
   Genes: WP_068268365.1

79. Uridine transport in via proton symport (periplasm)
   H+ [periplasm] + Uridine [periplasm] <=> H+ [cytosol] + Uridine [cytosol]

80. D-arabinose transport via ABC system (periplasm)
   ATP [cytosol] + H2O [cytosol] + D Arabinose [periplasm] => ADP [cytosol] + H+ [cytosol] + Phosphate [cytosol] + D Arabinose [cytosol]

81. D-arabinose transport via proton antiport (periplasm)
   H+ [periplasm] + D Arabinose [cytosol] => H+ [cytosol] + D Arabinose [periplasm]
   Genes: WP_068268047.1

82. Glutathione export via ABC system (cytoplasm to periplasm)
   ATP [cytosol] + Reduced glutathione [cytosol] + H2O [cytosol] => ADP [cytosol] + H+ [cytosol] + Phosphate [cytosol] + Reduced glutathione [periplasm]
   Genes: WP_068267847.1

83. Reduced glutathione via ABC system (periplasm)
   ATP [cytosol] + H2O [cytosol] + Reduced glutathione [periplasm] => ADP [cytosol] + Reduced glutathione [cytosol] + H+ [cytosol] + Phosphate [cytosol]

84. Melibiose transport in via symport (periplasm)
   H+ [periplasm] + Melibiose [periplasm] => H+ [cytosol] + Melibiose [cytosol]
   Genes: WP_068267744.1 or WP_068268962.1

85. Melibiose transport in via antiport (periplasm)
   Melibiose [cytosol] + H+ [periplasm] => H+ [cytosol] + Melibiose [periplasm]